Styrene degradation - Telmatherina bonti
KEGG pathway tbt00643
Organism: Telmatherina bonti
The steps and any description are KEGG's general ones. This genome's genes are matched to them by orthology.
Only part of this genome's gene assignments is listed here.
Class: Metabolism > Xenobiotics biodegradation and metabolism

Reactions
4-Maleylacetoacetate <=> 4-Fumarylacetoacetate (R03181, EC 5.2.1.2). Catalysed by maleylacetoacetate isomerase: gstz1 (306772954).
